One subsystem of EMBL GEMs Pseudomonas saudiphocaensis 20 BN, a genome-scale metabolic model of Pseudomonas saudiphocaensis 20 BN: 12 reactions and 16 genes.
The model file names no subsystems; reactions are grouped by the subsystem or pathway that their identifiers have in BiGG, VMH, KEGG or MetaCyc, so a group may be only a fragment of its pathway.

reaction | equation | compartment | EC | gene rule | PMID
Alanyl aminopeptidase (cys-gly) | Cys-Gly + H2O → L-Cysteine + Glycine | cytosol | 3.4.13.18 | WP_037022893.1 or WP_037023130.1 or WP_037023147.1 | -
Cysteine Desulfhydrase | L-Cysteine + H2O → Hydrogen sulfide + Ammonium + Pyruvate | cytosol | 4.4.1.8 | WP_037024949.1 | -
Cysteine synthase | O-Acetyl-L-serine + Hydrogen sulfide → Acetate + L-Cysteine + H+ | cytosol | 2.5.1.65 | WP_037021903.1 or WP_037022814.1 | -
Cysteine desulfurase | L-Cysteine → L-Alanine + Sulfur | cytosol | - | WP_037023130.1 | -
Sulfate adenyltransferase | ATP + GTP + H2O + Sulfate → Adenosine 5'-phosphosulfate + GDP + Phosphate + Diphosphate | cytosol | 2.7.7.4 | WP_037025708.1 | -
Adenylyl-sulfate kinase | Adenosine 5'-phosphosulfate + ATP → ADP + H+ + 3'-Phosphoadenylyl sulfate | cytosol | 2.7.1.25 | WP_037021879.1 | -
Phosphoadenylyl-sulfate reductase (thioredoxin) | 3'-Phosphoadenylyl sulfate + Reduced thioredoxin → 2 H+ + Adenosine 3',5'-bisphosphate + Sulfite + Oxidized thioredoxin | cytosol | 1.8.4.8 | WP_037025444.1 or WP_037026526.1 | -
3',5'-bisphosphate nucleotidase | H2O + Adenosine 3',5'-bisphosphate → AMP + Phosphate | cytosol | 3.1.3.7 | WP_037024278.1 | -
Phosphoadenylyl-sulfate reductase (glutaredoxin) | Glutaredoxin (reduced) + 3'-Phosphoadenylyl sulfate → Glutaredoxin (oxidized) + 2 H+ + Adenosine 3',5'-bisphosphate + Sulfite | cytosol | 1.8.4.8 | WP_037022499.1 or WP_037024218.1 | -
Serine O-acetyltransferase | Acetyl-CoA + L-Serine ⇌ O-Acetyl-L-serine + CoA | cytosol | 2.3.1.30 | WP_037023133.1 or WP_052114480.1 | -
O-acetyl-L-serine sulfhydrylase | O-Acetyl-L-serine + Thiosulfate → Acetate + S-Sulfo-L-cysteine | cytosol | 2.5.1.47 | WP_037021603.1 | -
S-sulfo-L-cysteine sulfite lyase | 2 Reduced glutathione + S-Sulfo-L-cysteine → L-Cysteine + Oxidized glutathione + H+ + Sulfite | cytosol | - | - | -

Genes: WP_037021879.1, WP_037022893.1, WP_037023130.1, WP_037023147.1, WP_037024278.1, WP_037024949.1, WP_037021903.1, WP_037022814.1, WP_037025444.1, WP_037026526.1, WP_037022499.1, WP_037024218.1, WP_037025708.1, WP_037023133.1, WP_052114480.1, WP_037021603.1

Subsystem: Cysteine Metabolism